Dimethylallyl diphosphate biosynthesis in Cryptococcus neoformans H99

Class: Isoprenoid biosynthesis. Proteins placed by automatic annotation (unreviewed entries).

Sub-pathway: dimethylallyl diphosphate from isopentenyl diphosphate
Step 1 of 1: isopentenyl-diphosphate Delta-isomerase (EC 5.3.3.2). Genes: CNAG_00265 (J9VEH5)
  isopentenyl diphosphate = dimethylallyl diphosphate [RHEA:23284]
